# Redox homeostasis > glutathione-based redox regulation > glutathione degradation > oxoprolinase

Organism: Carica papaya
Source: MapMan bin assignment (PLAZA 5.0)

Genes assigned to this bin (1):
- Cpa.g.sc41.77

Identifier: 10.3.2.2
Parent bin: Redox homeostasis > glutathione-based redox regulation > glutathione degradation
